A KEGG organism pathway
Organism: Granulicella tundricola (Prokaryotes > Bacteria > Acidobacteriota > Granulicella)
Genes are placed on KEGG's reference pathway by orthology. The organism may not use every step.

Reactions:
  UDP-N-acetyl-alpha-D-glucosamine => UDP-N-acetyl-3-(1-carboxyvinyl)-D-glucosamine. Phosphoenolpyruvate + UDP-N-acetyl-alpha-D-glucosamine <=> UDP-N-acetyl-3-(1-carboxyvinyl)-D-glucosamine + Orthophosphate (R00660, EC 2.5.1.7). Catalysed by UDP-N-acetylglucosamine 1-carboxyvinyltransferase: AciX9_2265.
  UDP-N-acetyl-3-(1-carboxyvinyl)-D-glucosamine => UDP-N-acetylmuramate. UDP-N-acetylmuramate + NAD+ <=> UDP-N-acetyl-3-(1-carboxyvinyl)-D-glucosamine + NADH + H+ (R03191, EC 1.3.1.98). Catalysed by UDP-N-acetylmuramate dehydrogenase: AciX9_1782.
  UDP-N-acetylmuramate => UDP-N-acetylmuramoyl-L-alanine. ATP + UDP-N-acetylmuramate + L-Alanine <=> ADP + Orthophosphate + UDP-N-acetylmuramoyl-L-alanine (R03193, EC 6.3.2.8). Catalysed by UDP-N-acetylmuramate--alanine ligase: AciX9_2704.
  UDP-N-acetylmuramoyl-L-alanine => UDP-N-acetylmuramoyl-L-alanyl-D-glutamate. ATP + UDP-N-acetylmuramoyl-L-alanine + D-Glutamate <=> ADP + Orthophosphate + UDP-N-acetylmuramoyl-L-alanyl-D-glutamate (R02783, EC 6.3.2.9). Catalysed by UDP-N-acetylmuramoylalanine--D-glutamate ligase: AciX9_2712.
  UDP-N-acetylmuramoyl-L-alanyl-gamma-D-glutamyl-L-lysine + D-Alanyl-D-alanine => UDPMurNAc(oyl-L-Ala-D-gamma-Glu-L-Lys-D-Ala-D-Ala). ATP + UDP-N-acetylmuramoyl-L-alanyl-gamma-D-glutamyl-L-lysine + D-Alanyl-D-alanine <=> ADP + Orthophosphate + UDPMurNAc(oyl-L-Ala-D-gamma-Glu-L-Lys-D-Ala-D-Ala) (R04573, EC 6.3.2.10). Catalysed by UDP-N-acetylmuramoyl-tripeptide--D-alanyl-D-alanine ligase: AciX9_2717.
  UDPMurNAc(oyl-L-Ala-D-gamma-Glu-L-Lys-D-Ala-D-Ala) + di-trans,poly-cis-Undecaprenyl phosphate => MurAc(oyl-L-Ala-D-gamma-Glu-L-Lys-D-Ala-D-Ala)-diphospho-undecaprenol. UDPMurNAc(oyl-L-Ala-D-gamma-Glu-L-Lys-D-Ala-D-Ala) + di-trans,poly-cis-Undecaprenyl phosphate <=> UMP + MurAc(oyl-L-Ala-D-gamma-Glu-L-Lys-D-Ala-D-Ala)-diphospho-undecaprenol (R05629, EC 2.7.8.13). Catalysed by phospho-N-acetylmuramoyl-pentapeptide-transferase: AciX9_2716.
  MurAc(oyl-L-Ala-D-gamma-Glu-L-Lys-D-Ala-D-Ala)-diphospho-undecaprenol => Undecaprenyl-diphospho-N-acetylmuramoyl-(N-acetylglucosamine)-L-alanyl-gamma-D-glutamyl-L-lysyl-D-alanyl-D-alanine. MurAc(oyl-L-Ala-D-gamma-Glu-L-Lys-D-Ala-D-Ala)-diphospho-undecaprenol + UDP-N-acetyl-alpha-D-glucosamine <=> Undecaprenyl-diphospho-N-acetylmuramoyl-(N-acetylglucosamine)-L-alanyl-gamma-D-glutamyl-L-lysyl-D-alanyl-D-alanine + UDP (R05662, EC 2.4.1.227). Catalysed by UDP-N-acetylglucosamine--N-acetylmuramyl-(pentapeptide) pyrophosphoryl-undecaprenol N-acetylglucosamine transferase: AciX9_2710.
  UDP-N-acetylmuramoyl-L-alanyl-D-glutamate => UDP-N-acetylmuramoyl-L-alanyl-gamma-D-glutamyl-meso-2,6-diaminopimelate. ATP + UDP-N-acetylmuramoyl-L-alanyl-D-glutamate + meso-2,6-Diaminoheptanedioate <=> ADP + Orthophosphate + UDP-N-acetylmuramoyl-L-alanyl-gamma-D-glutamyl-meso-2,6-diaminopimelate (R02788, EC 6.3.2.13). Catalysed by UDP-N-acetylmuramoyl-L-alanyl-D-glutamate--2,6-diaminopimelate ligase: AciX9_2718.
  UDP-N-acetylmuramoyl-L-alanyl-gamma-D-glutamyl-meso-2,6-diaminopimelate + D-Alanyl-D-alanine => UDP-N-acetylmuramoyl-L-alanyl-D-glutamyl-6-carboxy-L-lysyl-D-alanyl-D-alanine. ATP + UDP-N-acetylmuramoyl-L-alanyl-gamma-D-glutamyl-meso-2,6-diaminopimelate + D-Alanyl-D-alanine <=> ADP + Orthophosphate + UDP-N-acetylmuramoyl-L-alanyl-D-glutamyl-6-carboxy-L-lysyl-D-alanyl-D-alanine (R04617, EC 6.3.2.10). Catalysed by UDP-N-acetylmuramoyl-tripeptide--D-alanyl-D-alanine ligase: AciX9_2717.
  UDP-N-acetylmuramoyl-L-alanyl-D-glutamyl-6-carboxy-L-lysyl-D-alanyl-D-alanine + di-trans,poly-cis-Undecaprenyl phosphate => Undecaprenyl-diphospho-N-acetylmuramoyl-L-alanyl-D-glutamyl-meso-2,6-diaminopimeloyl-D-alanyl-D-alanine. UDP-N-acetylmuramoyl-L-alanyl-D-glutamyl-6-carboxy-L-lysyl-D-alanyl-D-alanine + di-trans,poly-cis-Undecaprenyl phosphate <=> UMP + Undecaprenyl-diphospho-N-acetylmuramoyl-L-alanyl-D-glutamyl-meso-2,6-diaminopimeloyl-D-alanyl-D-alanine (R05630, EC 2.7.8.13). Catalysed by phospho-N-acetylmuramoyl-pentapeptide-transferase: AciX9_2716.
  Undecaprenyl-diphospho-N-acetylmuramoyl-L-alanyl-D-glutamyl-meso-2,6-diaminopimeloyl-D-alanyl-D-alanine => Undecaprenyl-diphospho-N-acetylmuramoyl-(N-acetylglucosamine)-L-alanyl-D-glutamyl-meso-2,6-diaminopimeloyl-D-alanyl-D-alanine. Undecaprenyl-diphospho-N-acetylmuramoyl-L-alanyl-D-glutamyl-meso-2,6-diaminopimeloyl-D-alanyl-D-alanine + UDP-N-acetyl-alpha-D-glucosamine <=> Undecaprenyl-diphospho-N-acetylmuramoyl-(N-acetylglucosamine)-L-alanyl-D-glutamyl-meso-2,6-diaminopimeloyl-D-alanyl-D-alanine + UDP (R05032, EC 2.4.1.227). Catalysed by UDP-N-acetylglucosamine--N-acetylmuramyl-(pentapeptide) pyrophosphoryl-undecaprenol N-acetylglucosamine transferase: AciX9_2710.
  UDP-N-acetyl-3-(1-carboxyvinyl)-D-glucosamine => UDP-N-acetylmuramate. UDP-N-acetylmuramate + NADP+ <=> UDP-N-acetyl-3-(1-carboxyvinyl)-D-glucosamine + NADPH + H+ (R03192, EC 1.3.1.98). Catalysed by UDP-N-acetylmuramate dehydrogenase: AciX9_1782.
  D-Alanine <=> D-Alanyl-D-alanine. ATP + 2 D-Alanine <=> ADP + Orthophosphate + D-Alanyl-D-alanine (R01150, EC 6.3.2.4). Catalysed by D-alanine-D-alanine ligase: AciX9_0340.
  trans,trans-Farnesyl diphosphate => di-trans,poly-cis-Undecaprenyl diphosphate. trans,trans-Farnesyl diphosphate + 8 Isopentenyl diphosphate <=> di-trans,poly-cis-Undecaprenyl diphosphate + 8 Diphosphate (R06447, EC 2.5.1.31). Catalysed by undecaprenyl diphosphate synthase: AciX9_1100.
  di-trans,poly-cis-Undecaprenyl diphosphate => di-trans,poly-cis-Undecaprenyl phosphate. di-trans,poly-cis-Undecaprenyl diphosphate + H2O <=> di-trans,poly-cis-Undecaprenyl phosphate + Orthophosphate (R05627, EC 3.6.1.27). Catalysed by undecaprenyl-diphosphatase: AciX9_3003.

Other genes on the map:
  AciX9_0752: penicillin-binding protein, 1A family [K05366; EC 2.4.99.28, 3.4.16.4]
  AciX9_1130: Peptidoglycan glycosyltransferase [K05365; EC 2.4.99.28, 3.4.16.4]
  AciX9_0891: penicillin-binding protein 2 [K05515; EC 3.4.16.4]
  AciX9_2695: penicillin-binding protein transpeptidase [K05515; EC 3.4.16.4]
  AciX9_3526: D-alanyl-D-alanine carboxypeptidase/D-alanyl-D-alanine-endopeptidase [K07259; EC 3.4.16.4, 3.4.21.-]

The pathway described above: Peptidoglycan biosynthesis - Granulicella tundricola
KEGG pathway acm00550
Class: Metabolism > Glycan biosynthesis and metabolism

Peptidoglycan is a macromolecule made of long aminosugar strands cross-linked by short peptides. It forms the cell wall in bacteria surrounding the cytoplasmic membrane. The glycan strands are typically comprised of repeating N-acetylglucosamine (GlcNAc) and N-acetylmuramic acid (MurNAc) disaccharides. Each MurNAc is linked to a peptide of three to five amino acid residues. Disaccharide subunits are first assembled on the cytoplasmic side of the bacterial membrane on a polyisoprenoid anchor (lipid I and II). Polymerization of disaccharide subunits by transglycosylases and cross-linking of glycan strands by transpeptidases occur on the other side of the membrane. Bacterial cell wall biosynthesis inhibitors form a major class of antibiotics.
